MapMan bin: RNA processing > RNA modification > thiolation
Species: Oryza brachyantha
Database: MapMan bin assignment (PLAZA 5.0)
Identifier: 16.5.5
Parent bin: RNA processing > RNA modification
Child terms with annotated genes: RNA processing > RNA modification > thiolation > CTU1-URM1 pathway (7)

RNA processing > RNA modification > thiolation > CTU1-URM1 pathway (7):
LOC102718974, LOC102722824, MOCS3, NCS6, OB02G14340, OB07G19690, OB11G19470
